Organism: Eucalyptus grandis
Source: MapMan bin assignment (PLAZA 5.0)

Genes assigned to this bin (1):
- LOC104452190 (photosystem II 22 kDa protein, chloroplastic)

MapMan bin: Photosynthesis > photophosphorylation > photosystem II > photosynthetic acclimation > non-photochemical quenching (NPQ) > qE/qZ-type quenching > pH-sensor protein (PsbS)
Identifier: 1.1.1.5.3.1.1
Parent bin: Photosynthesis > photophosphorylation > photosystem II > photosynthetic acclimation > non-photochemical quenching (NPQ) > qE/qZ-type quenching
